Glycine and Serine Metabolism in Herbidospora mongoliensis NBRC 105882
Subsystem of EMBL GEMs Herbidospora mongoliensis NBRC 105882, a genome-scale metabolic model of Herbidospora mongoliensis NBRC 105882. It holds 9 reactions and 13 genes.
The model file names no subsystems; reactions are grouped by the subsystem or pathway that their identifiers have in BiGG, VMH, KEGG or MetaCyc, so a group may be only a fragment of its pathway.

1. D-serine dehydrogenase (DSERDHr)
   NADP+ + D-Serine <=> 2-Aminomalonate semialdehyde + H+ + NADPH  (cytosol)
   Genes: WP_066368772.1

2. L-serine dehydrogenase (LSERDHr), EC 1.1.1.276
   NADP+ + L-Serine <=> 2-Aminomalonate semialdehyde + H+ + NADPH  (cytosol)
   Genes: WP_066368772.1

3. Glycerate kinase (GLYCK2), EC 2.7.1.31
   ATP + (R)-Glycerate => D-Glycerate 2-phosphate + ADP + H+  (cytosol)
   Genes: WP_066362275.1

4. Phosphoglycerate dehydrogenase (PGCD), EC 1.1.1.95
   3-Phospho-D-glycerate + NAD+ => 3-Phosphohydroxypyruvate + H+ + NADH  (cytosol)
   Genes: WP_066362838.1 or WP_066365943.1 or WP_066366030.1 or WP_066368558.1

5. Phosphoserine transaminase (PSERT), EC 2.6.1.52
   3-Phosphohydroxypyruvate + L-Glutamate => 2-Oxoglutarate + O-Phospho-L-serine  (cytosol)
   Genes: WP_066368850.1

6. Phosphoserine phosphatase (L-serine) (PSP_L), EC 3.1.3.3
   H2O + O-Phospho-L-serine => Phosphate + L-Serine  (cytosol)
   Genes: WP_066360902.1 or WP_083957880.1

7. Glycine hydroxymethyltransferase, reversible (GHMT2r), EC 2.1.2.1
   L-Serine + 5,6,7,8-Tetrahydrofolate <=> Glycine + H2O + 5,10-Methylenetetrahydrofolate  (cytosol)
   Genes: WP_066364255.1

8. L-serine deaminase (SERD_L), EC 4.3.1.19
   L-Serine => Ammonium + Pyruvate  (cytosol)
   Genes: WP_066373425.1 or WP_083958769.1

9. L-threonine dehydrogenase (THRD), EC 1.1.1.103
   NAD+ + L-Threonine => L-2-Amino-3-oxobutanoate + H+ + NADH  (cytosol)
   Genes: WP_066369700.1

Genes: WP_066368772.1, WP_066364255.1, WP_066362275.1, WP_066362838.1, WP_066365943.1, WP_066366030.1, WP_066368558.1, WP_066368850.1, WP_066360902.1, WP_083957880.1, WP_066373425.1, WP_083958769.1, WP_066369700.1